Phosphorylation of proteins involved in G1/S transition by active Cyclin E:Cdk2 complexes

Organism: Mus musculus
Source: Reactome R-MMU-69200

Inferred computationally, by protein orthology, from the curated human pathway; names of forms and residue numbers follow that pathway's proteins.

PMID: 12851482

Parent pathway: Cyclin E associated events during G1/S transition

Steps:

Step 1. Cyclin E:CDK2-mediated phosphorylation of RB1
Reaction: 14 ATP + CCNE:p-T160-CDK2:hypophosphorylated RB1 -> 14 ADP + Cyclin E:p-T160-CDK2 + 14 phospho-Rb1 {O-phospho-L-serine at 795, O-phospho-L-serine at 230, O-phospho-L-serine at 249, O-phospho-L-threonine at 252, O-phospho-L-serine at 608, O-phospho-L-serine at 612, O-phospho-L-serine at 780, O-phospho-L-serine at 788, O-phospho-L-serine at 807, O-phospho-L-serine at 811, O-phospho-L-threonine at 356, O-phospho-L-threonine at 373, O-phospho-L-threonine at 821, O-phospho-L-threonine at 826}
Compartment: nucleoplasm
Enzyme or catalyst: CCNE:p-T160-CDK2:hypophosphorylated RB1, cyclin-dependent protein serine/threonine kinase activity (active unit: p-T160-CDK2 (Cdk2)) (EC 2.7.11.22)
Where:
  CCNE:p-T160-CDK2:hypophosphorylated RB1 = complex of Cyclin E:p-T160-CDK2, phospho-Rb1 {O-phospho-L-serine at 230}
  Cyclin E:p-T160-CDK2 = complex of p-T160-CDK2 (Cdk2), Cyclin E
  p-T160-CDK2 (Cdk2): with O-phospho-L-threonine at 160
  Cyclin E = any of CCNE1, CCNE2
PMID: 10499802, 9447971, 24876129, 9891042, 11032757, 9482921, 9190208, 10207050, 11416152
Follows, from another pathway: Association of Rb with Cyclin E:Cdk2 complexes (in Cyclin E associated events during G1/S transition)
Leads on, in another pathway, to: PP2A mediated localization of RB1 protein in chromatin (in Inhibition of replication initiation of damaged DNA by RB1/E2F1)

Genes (4): Ccne1, Ccne2, Cdk2, Rb1